MapMan bin: RNA processing > RNA homeostasis > NGD No-Go Decay > Ribosome-associated Quality Control (RQC) complex > E3 ubiquitin ligase component LTN1
Species: Glycine max
Database: MapMan bin assignment (MapMan store resource 533)
Identifier: 16.4.7.2.1
Parent bin: RNA processing > RNA homeostasis > NGD No-Go Decay > Ribosome-associated Quality Control (RQC) complex

Genes assigned to this bin (1):
- LOC100775576 (E3 ubiquitin-protein ligase listerin)
